Organism: Sphingomonas sanxanigenens DSM 19645 = NX02. Proteins placed by automatic annotation (unreviewed entries).

Sub-pathway: menaquinol from 1,4-dihydroxy-2-naphthoate
Step 2 of 2: demethylmenaquinone methyltransferase (EC 2.1.1.163); 2-methoxy-6-polyprenyl-1,4-benzoquinol methylase (EC 2.1.1.201). Genes: ubiE (NX02_29765, W0AMI2)
  a 2-demethylmenaquinol + S-adenosyl-L-methionine = a menaquinol + S-adenosyl-L-homocysteine + H(+) [RHEA:42640]
  a 2-methoxy-6-(all-trans-polyprenyl)benzene-1,4-diol + S-adenosyl-L-methionine = a 5-methoxy-2-methyl-3-(all-trans-polyprenyl)benzene-1,4-diol + S-adenosyl-L-homocysteine + H(+) [RHEA:28286]

Pathway: menaquinone biosynthesis (quinol/quinone metabolism) in Sphingomonas sanxanigenens DSM 19645 = NX02.
